Organism: Paraburkholderia xenovorans LB400. Proteins placed by automatic annotation (unreviewed entries).

Sub-pathway: L-kynurenine from L-tryptophan
Step 1 of 2: tryptophan 2,3-dioxygenase (EC 1.13.11.11). Genes: kynA (Bxe_A0733, Q13UN8)
  L-tryptophan + O2 = N-formyl-L-kynurenine [RHEA:24536]

Pathway: L-tryptophan degradation via kynurenine pathway (amino-acid degradation) in Paraburkholderia xenovorans LB400.
